Organism: Zea mays
Source: MapMan bin assignment (PLAZA 5.0)

Genes assigned to this bin (5):
LOC100193705, LOC100216685, LOC100279149, LOC100282849, LOC100384793

MapMan bin: Amino acid metabolism > biosynthesis > pyruvate family > alanine > alanine aminotransferase
Identifier: 4.1.3.1.1
Parent bin: Amino acid metabolism > biosynthesis > pyruvate family > alanine
